Pathway: Biosynthesis of unsaturated fatty acids - Corynebacterium doosanense
KEGG pathway cdo01040
Organism: Corynebacterium doosanense (Prokaryotes > Bacteria > Actinomycetota > Corynebacterium)
Derived from the reference map by orthology, which does not show that the pathway is active here.
Class: Metabolism > Lipid metabolism

Reactions:
* (6Z,9Z,12Z,15Z,18Z,21Z)-Tetracosahexaenoyl-CoA => (2E,6Z,9Z,12Z,15Z,18Z,21Z)-Tetracosaheptaenoyl-CoA. (6Z,9Z,12Z,15Z,18Z,21Z)-Tetracosahexaenoyl-CoA + Oxygen <=> (2E,6Z,9Z,12Z,15Z,18Z,21Z)-Tetracosaheptaenoyl-CoA + Hydrogen peroxide (R07934, EC 1.3.3.6). Catalysed by acyl-CoA oxidase: CDOO_09020.
* (6Z,9Z,12Z,15Z,18Z)-Tetracosapentaenoyl-CoA => (2E,6Z,9Z,12Z,15Z,18Z)-Tetracosahexaenoyl-CoA. (6Z,9Z,12Z,15Z,18Z)-Tetracosapentaenoyl-CoA + Oxygen <=> (2E,6Z,9Z,12Z,15Z,18Z)-Tetracosahexaenoyl-CoA + Hydrogen peroxide (R07950, EC 1.3.3.6). Catalysed by acyl-CoA oxidase: CDOO_09020.
* Palmitoyl-CoA => Hexadecanoic acid. Palmitoyl-CoA + H2O <=> CoA + Hexadecanoic acid (R01274, EC 3.1.2.20). Catalysed by acyl-CoA thioesterase II: CDOO_07995.
